Organism: Heliomicrobium undosum. Proteins placed by automatic annotation (unreviewed entries).

Sub-pathway: spermidine from putrescine
Step 1 of 1: spermidine synthase (EC 2.5.1.16). Genes: speE (GTO91_09135, A0A845L4T9)
  S-adenosyl 3-(methylsulfanyl)propylamine + putrescine = S-methyl-5'-thioadenosine + spermidine + H(+) [RHEA:12721]

Pathway: spermidine biosynthesis (amine and polyamine biosynthesis) in Heliomicrobium undosum.
